Phagosome - Varanus komodoensis (Komodo dragon)
KEGG pathway vko04145
Organism: Varanus komodoensis (Komodo dragon) (Eukaryotes > Animals > Reptiles > Squamata)
Derived from the reference map by orthology, which does not show that the pathway is active here.
Class: Cellular Processes > Transport and catabolism

Interactions and regulation (reference wiring, genes placed by orthology)
  The complex of EEA1 + RAB5A/RAB5B/RAB5C binds PIK3C3.
  The complex of DYNC1H1 group (DYNC1H1, DYNC2H1, DYNC1I2, DYNC1I1, DYNC1LI1, DYNC1LI2) + RAB7A/RAB7B/123029978 [RAB7A] + RILP binds the complex of TUBA8 group (TUBA8, 123022780 [TUBA], 123022894 [TUBA], 123024764 [TUBA], 123027453 [TUBA], 123027454 [TUBA], 123031992 [TUBA], 123033154 [TUBA], 123033156 [TUBA], 123036125 [TUBA]) + TUBB group (TUBB, TUBB2A, TUBB6, TUBB4B, TUBB4A, TUBB1, 123020614 [TUBB]).
  TUBA8 group binds TUBB group.

Genes
  VAMP3 (123018609): vesicle-associated membrane protein 3 isoform X1 [K13505]
  STX12 (123025903): syntaxin-12 [K13813]
  STX7 (123020550): syntaxin-7 [K08488]
  ACTB (123024932): actin, cytoplasmic 1 [K05692]
  123033814: actin, clone 302-like [K05692]
  ACTG1 (123036901): actin, cytoplasmic 2 [K05692]
  CORO1A (123032137): coronin-1A [K13882]
  STX18 (123016930): syntaxin-18 isoform X1 [K08492]
  123017807: vesicle-trafficking protein SEC22b-B-like [K08517]
  SEC22B (123029676): vesicle-trafficking protein SEC22b [K08517]
  123021445: class I histocompatibility antigen, F10 alpha chain-like [K06751]
  123022484: DLA class I histocompatibility antigen, A9/A9 alpha chain-like [K06751]
  123023278: BOLA class I histocompatibility antigen, alpha chain BL3-7-like [K06751]
  123024639: H-2 class I histocompatibility antigen, Q9 alpha chain-like isoform X1 [K06751]
  123024640: RLA class I histocompatibility antigen, alpha chain 11/11-like isoform X1 [K06751]
  123024642: DLA class I histocompatibility antigen, A9/A9 alpha chain-like [K06751]
  123025747: BOLA class I histocompatibility antigen, alpha chain BL3-7-like isoform X1 [K06751]
  123027829: class I histocompatibility antigen, F10 alpha chain-like [K06751]
  123029925: H-2 class I histocompatibility antigen, alpha chain-like [K06751]
  123029926: LOW QUALITY PROTEIN: H-2 class I histocompatibility antigen, Q9 alpha chain-like [K06751]
  123032040: class I histocompatibility antigen, F10 alpha chain-like [K06751]
  123032347: patr class I histocompatibility antigen, B-2 alpha chain-like [K06751]
  123032850: H-2 class I histocompatibility antigen, Q9 alpha chain-like [K06751]
  123020203: H-2 class II histocompatibility antigen, E-S beta chain-like [K06752]
  123021081: class II histocompatibility antigen, M beta 1 chain [K06752]
  123021086: HLA class II histocompatibility antigen, DR alpha chain-like [K06752]
  123021087: class II histocompatibility antigen, M alpha chain [K06752]
  123022483: LOW QUALITY PROTEIN: H-2 class II histocompatibility antigen, I-A beta chain-like [K06752]
  123022485: rano class II histocompatibility antigen, B alpha chain-like [K06752]
  123022487: H-2 class II histocompatibility antigen, E-S beta chain-like [K06752]
  123023888: H-2 class II histocompatibility antigen, E-S beta chain-like [K06752]
  123023889: HLA class II histocompatibility antigen, DR beta 5 chain-like [K06752]
  123027195: H-2 class II histocompatibility antigen, E-S beta chain-like [K06752]
  123027822: H-2 class II histocompatibility antigen, E-S beta chain-like [K06752]
  123027823: H-2 class II histocompatibility antigen, A-U alpha chain-like [K06752]
  123034759: HLA class II histocompatibility antigen, DR beta 5 chain-like [K06752]
  123034760: H-2 class II histocompatibility antigen, E-S beta chain-like [K06752]
  RAB5A (123033046): ras-related protein Rab-5A [K07887]
  RAB5B (123033088): ras-related protein Rab-5B [K07888]
  RAB5C (123030672): ras-related protein Rab-5C [K07889]
  EEA1 (123036310): early endosome antigen 1 isoform X1 [K12478]
  PIK3C3 (123024002): phosphatidylinositol 3-kinase catalytic subunit type 3 isoform X1 [K00914; EC 2.7.1.137]
  HGS (123018107): hepatocyte growth factor-regulated tyrosine kinase substrate isoform X1 [K12182]
  123032950: LOW QUALITY PROTEIN: V-type proton ATPase catalytic subunit A-like [K02145; EC 7.1.2.2]
  ATP6V1A (123033254): V-type proton ATPase catalytic subunit A [K02145; EC 7.1.2.2]
  ATP6V1B1 (123022844): V-type proton ATPase subunit B, kidney isoform [K02147]
  123027131: V-type proton ATPase subunit B, brain isoform [K02147]
  ATP6V1C2 (123017084): V-type proton ATPase subunit C 2 [K02148]
  ATP6V1C1 (123019143): V-type proton ATPase subunit C 1 isoform X1 [K02148]
  ATP6V1D (123026843): V-type proton ATPase subunit D [K02149]
  ATP6V1E1 (123016521): V-type proton ATPase subunit E 1 [K02150]
  ATP6V1F (123023136): V-type proton ATPase subunit F [K02151]
  ATP6V1G2 (123017999): V-type proton ATPase subunit G 2 [K02152]
  ATP6V1G3 (123024605): V-type proton ATPase subunit G 3 [K02152]
  ATP6V1G1 (123028343): V-type proton ATPase subunit G 1 [K02152]
  123026579: V-type proton ATPase subunit e 2 [K02153]
  ATP6V0E1 (123035974): V-type proton ATPase subunit e 1 [K02153]
  TCIRG1 (123027433): V-type proton ATPase 116 kDa subunit a3 isoform X1 [K02154]
  ATP6V0A2 (123028562): V-type proton ATPase 116 kDa subunit a2 isoform X1 [K02154]
  ATP6V0A4 (123028846): V-type proton ATPase 116 kDa subunit a isoform X1 [K02154]
  ATP6V0A1 (123030483): V-type proton ATPase 116 kDa subunit a1 [K02154]
  ATP6V0D2 (123020496): V-type proton ATPase subunit d 2 [K02146]
  ATP6V0D1 (123025478): V-type proton ATPase subunit d 1 [K02146]
  ATP6V1H (123020369): V-type proton ATPase subunit H isoform X1 [K02144]
  ATP6V0C (123024970): V-type proton ATPase 16 kDa proteolipid subunit [K02155]
  ATP6V0B (123029503): V-type proton ATPase 21 kDa proteolipid subunit [K03661]
  123019840: V-type proton ATPase subunit S1-like [K03662]
  ATP6AP1 (123030124): V-type proton ATPase subunit S1 [K03662]
  123029978: ras-related protein Rab-7a-like [K07897; EC 3.6.5.2]
  RAB7A (123034341): ras-related protein Rab-7a [K07897; EC 3.6.5.2]
  RAB7B (123031334): ras-related protein Rab-7b isoform X1 [K07898]
  RILP (123023698): rab-interacting lysosomal protein [K13883]
  DYNC1H1 (123026393): cytoplasmic dynein 1 heavy chain 1 [K10413]
  DYNC2H1 (123029391): cytoplasmic dynein 2 heavy chain 1 isoform X1 [K10414]
  DYNC1I2 (123017206): cytoplasmic dynein 1 intermediate chain 2 isoform X1 [K10415]
  DYNC1I1 (123022769): cytoplasmic dynein 1 intermediate chain 1 isoform X1 [K10415]
  DYNC1LI1 (123016751): cytoplasmic dynein 1 light intermediate chain 1 [K10416]
  DYNC1LI2 (123018047): cytoplasmic dynein 1 light intermediate chain 2 [K10416]
  123022780: tubulin alpha-3 chain-like [K07374]
  123022894: tubulin alpha-3 chain [K07374]
  123024764: tubulin alpha-3 chain [K07374]
  123027453: tubulin alpha-4A chain [K07374]
  123027454: tubulin alpha-1D chain [K07374]
  123031992: tubulin alpha-8 chain isoform X1 [K07374]
  123033154: tubulin alpha-1B chain [K07374]
  123033156: tubulin alpha-1A chain [K07374]
  123036125: tubulin alpha-4 chain-like [K07374]
  TUBA8 (123036313): tubulin alpha-8 chain [K07374]
  TUBB (123017929): tubulin beta chain [K07375]
  123020614: tubulin beta-2 chain [K07375]
  TUBB2A (123020634): tubulin beta-2A chain [K07375]
  TUBB6 (123021547): tubulin beta-6 chain isoform X1 [K07375]
  TUBB4B (123028232): tubulin beta-4B chain [K07375]
  TUBB4A (123030075): tubulin beta-4A chain [K07375]
  TUBB1 (123036414): tubulin beta-1 chain [K07375]
  CD68 (123016616): macrosialin [K06528]
  LAMP2 (123022027): lysosome-associated membrane glycoprotein 2 isoform X1 [K06528]
  LAMP1 (123022712): lysosome-associated membrane glycoprotein 1 isoform X1 [K06528]
  PIKFYVE (123024269): 1-phosphatidylinositol 3-phosphate 5-kinase isoform X1 [K00921; EC 2.7.1.150]
  M6PR (123017760): cation-dependent mannose-6-phosphate receptor [K10089]
  NOS1 (123032750): nitric oxide synthase, brain isoform X1 [K13240; EC 1.14.13.39]
  123036688: myeloperoxidase-like [K10789; EC 1.11.2.2]
  123036689: myeloperoxidase-like [K10789; EC 1.11.2.2]
  123016846: procathepsin L-like [K01365; EC 3.4.22.15]
  123016860: procathepsin L-like [K01365; EC 3.4.22.15]
  123016861: procathepsin L-like [K01365; EC 3.4.22.15]
  123016870: procathepsin L-like [K01365; EC 3.4.22.15]
  123016874: procathepsin L-like [K01365; EC 3.4.22.15]
  123031568: procathepsin L [K01365; EC 3.4.22.15]
  123031569: procathepsin L-like isoform X1 [K01365; EC 3.4.22.15]
  CTSS (123032984): cathepsin S [K01368; EC 3.4.22.27]
  SEC61A2 (123020102): protein transport protein Sec61 subunit alpha [K10956]
  SEC61A1 (123034125): protein transport protein Sec61 subunit alpha [K10956]
  SEC61B (123035074): protein transport protein Sec61 subunit beta [K09481]
  SEC61G (123035593): protein transport protein Sec61 subunit gamma [K07342]
  TAP1 (123023274): antigen peptide transporter 1 [K05653; EC 7.4.2.14]
  TAP2 (123023275): antigen peptide transporter 2 isoform X1 [K05654; EC 7.4.2.14]
  123023510: calreticulin-like [K08057]
  CALR (123030080): calreticulin [K08057]
  CANX (123035694): calnexin [K08054]
  C1R (123033201): complement C1r subcomponent isoform X1 [K01330; EC 3.4.21.41]
  ITGB2 (123024307): integrin beta-2 [K06464]
  123029972: venom factor-like [K03990]
  123030054: A.superbus venom factor 1-like [K03990]
  123030055: venom factor-like [K03990]
  C3 (123030064): complement C3 [K03990]
  COLEC11 (123017353): collectin-11 isoform X1 [K10066]
  COLEC12 (123020419): collectin-12 isoform X1 [K10062]
  123018342: collectin-46-like [K03991]
  123018340: pulmonary surfactant-associated protein A-like isoform X1 [K10067]
  123018341: pulmonary surfactant-associated protein A-like [K10067]
  123018337: pulmonary surfactant-associated protein D-like [K10068]
  123018338: pulmonary surfactant-associated protein D-like [K10068]
  ITGAV (123030840): integrin alpha-V [K06487]
  ITGA2 (123031378): integrin alpha-2 isoform X1 [K06481]
  123029770: integrin alpha-5-like isoform X1 [K06484]
  ITGB1 (123020659): integrin beta-1 isoform X1 [K05719]
  ITGB3 (123031724): integrin beta-3 [K06493]
  ITGB5 (123027440): integrin beta-5 [K06588]
  THBS1 (123026431): thrombospondin-1 [K16857]
  THBS2 (123024037): thrombospondin-2 [K04659]
  THBS4 (123031382): thrombospondin-4 isoform X1 [K04659]
  THBS3 (123032590): thrombospondin-3 [K04659]
  COMP (123036589): cartilage oligomeric matrix protein [K04659]
  TLR2 (123023851): toll-like receptor 2 [K10159]
  123032987: toll-like receptor 2 [K10159]
  123016903: toll-like receptor 6 [K10169]
  TLR4 (123028389): toll-like receptor 4 [K10160]
  PLA2R1 (123017074): secretory phospholipase A2 receptor [K06560]
  123020729: macrophage mannose receptor 1-like isoform X1 [K06560]
  123020842: LOW QUALITY PROTEIN: macrophage mannose receptor 1-like [K06560]
  123020847: macrophage mannose receptor 1-like [K06560]
  MRC2 (123031902): C-type mannose receptor 2 [K06560]
  123024083: hepatic lectin-like [K06563]
  123024168: hepatic lectin-like [K06563]
  123024177: hepatic lectin-like isoform X1 [K06563]
  123035619: CD209 antigen-like protein E isoform X1 [K06563]
  MARCO (123027514): macrophage receptor MARCO [K13884]
  SCARB1 (123028648): scavenger receptor class B member 1 isoform X1 [K13885]
  CD36 (123019944): platelet glycoprotein 4 isoform X1 [K06259]
  123022338: cytochrome b-245 light chain [K08009]
  CYBB (123029220): cytochrome b-245 heavy chain [K21421; EC 1.-.-.-]
  RAC1 (123024904): ras-related C3 botulinum toxin substrate 1 isoform X1 [K04392]
  NCF1 (123023610): neutrophil cytosol factor 1 [K08011]
  NCF2 (123027940): neutrophil cytosol factor 2 [K08010]
  NCF4 (123028936): neutrophil cytosol factor 4 [K08012]
